# RNA processing > organelle machinery > pre-mRNA splicing > mitochondrial RNA splicing > splicing factor (RUG3)

Organism: Schrenkiella parvula
Source: MapMan bin assignment (PLAZA 5.0)

Genes assigned to this bin (1):
- Sp2g24180

Identifier: 16.11.4.2.2
Parent bin: RNA processing > organelle machinery > pre-mRNA splicing > mitochondrial RNA splicing
